One subsystem of AGORA2 Lactobacillus plantarum ZJ316, a genome-scale metabolic model of Lactobacillus plantarum ZJ316, version 2.01: 21 reactions and 61 genes.
Reactions are grouped by the subsystem they have in other AGORA2 strains.

1. aldehyde dehydrogenase (aminoacetaldehyde, nad[c]), EC 1.2.1.3
   Aminoacetaldehyde + Water + Nicotinamide adenine dinucleotide <-> Glycine + 2 proton + Nicotinamide adenine dinucleotide - reduced  (cytoplasm)
   Genes: ZJ316_RS01280 or WP_015379608.1

2. acetaldehyde dehydrogenase (acetylating), EC 1.2.1.10
   Acetaldehyde + Coenzyme A + Nicotinamide adenine dinucleotide <-> Acetyl-CoA + proton + Nicotinamide adenine dinucleotide - reduced  (cytoplasm)
   Genes: ZJ316_RS00990 or ZJ316_RS02505 or WP_015379735.1

3. Acetyl-CoA:carbon-dioxide ligase (ADP-forming), EC 6.4.1.2
   Acetyl-CoA + Carboxybiotin-carboxyl-carrier protein -> Holocarboxylase (biotin covalent bound to Lys residue of apoC) + Malonyl-CoA  (cytoplasm)
   Genes: (ZJ316_RS08080 or ZJ316_RS03510) and (ZJ316_RS03515 or ZJ316_RS08085)

4. phosphotransacetylase, EC 2.3.1.8
   Acetyl-CoA + hydrogenphosphate <-> Acetyl phosphate + Coenzyme A  (cytoplasm)
   Genes: ZJ316_RS04160 or pta [WP_003641060.1]

5. acetate kinase, EC 2.7.2.1
   Acetate + ATP <-> Acetyl phosphate + ADP  (cytoplasm)
   Genes: C7M33_RS07685 [WP_003643729.1] or C7M33_RS00930 [WP_003645437.1] or ZJ316_RS01975 or ZJ316_RS10770 or ZJ316_RS02420 or WP_015379682.1

6. Acyl-CoA hydrolase
   Acyl coenzyme A + Water <-> R total + Coenzyme A + 2 proton  (cytoplasm)
   Genes: ZJ316_RS08110

7. (R)-Acetoin racemase
   (R)-Acetoin <-> (S)-Acetoin  (cytoplasm)
   Genes: ZJ316_RS07800 or WP_003645151.1

8. (S)-alpha-hydroxyglutarate dehydrogenase
   Nicotinamide adenine dinucleotide + (S)-2-Hydroxyglutarate <-> 2-Oxoglutarate + proton + Nicotinamide adenine dinucleotide - reduced  (cytoplasm)
   Genes: WP_003645820.1

9. alcohol dehydrogenase (glycerol), EC 1.1.1.1
   D-Glyceraldehyde + proton + Nicotinamide adenine dinucleotide - reduced <-> Glycerol + Nicotinamide adenine dinucleotide  (cytoplasm)
   Genes: WP_015380280.1 or WP_043992560.1 or WP_033099008.1 or ZJ316_RS13190 or C7M33_RS09815 [WP_003641111.1] or C7M33_RS13340 [WP_015380297.1] or WP_015380243.1 or ZJ316_RS13975 or ZJ316_RS00990 or C7M33_RS01395 [WP_003641457.1] or ZJ316_RS02505

10. alcohol dehydrogenase Propanal
   proton + Nicotinamide adenine dinucleotide - reduced + Propanal <-> Nicotinamide adenine dinucleotide + 1-Propanol  (cytoplasm)
   Genes: ZJ316_RS13970 or C7M33_RS03850 [WP_003644879.1]

11. Dihydroxyacetone phosphotransferase, EC 2.7.1.121
   glycerone + Phosphoenolpyruvate -> Dihydroxyacetone phosphate + Pyruvate  (cytoplasm)
   Genes: ZJ316_RS01790 or ZJ316_RS01790 or ZJ316_RS01785 or ZJ316_RS01775 or ZJ316_RS01780

12. 2-aceto-2-hydroxybutanoate synthase, EC 2.2.1.6
   2-Oxobutanoate + proton + Pyruvate -> (S)-2-Aceto-2-hydroxybutanoate + Carbon dioxide  (cytoplasm)
   Genes: alsS [WP_003644083.1]

13. D-Lactate Dehydrogenase, EC 1.1.1.28
   D-lactate + Nicotinamide adenine dinucleotide <-> proton + Nicotinamide adenine dinucleotide - reduced + Pyruvate  (cytoplasm)
   Genes: ZJ316_RS09625 or ZJ316_RS04435 or ZJ316_RS09625 or ZJ316_RS04435

14. pyruvate formate lyase, EC 2.3.1.54
   Coenzyme A + Pyruvate -> Acetyl-CoA + Formate  (cytoplasm)
   Genes: ZJ316_RS15045 or ZJ316_RS15050

15. pyruvate oxidase, EC 1.2.3.3
   proton + O2 + hydrogenphosphate + Pyruvate -> Acetyl phosphate + Carbon dioxide + Hydrogen peroxide  (cytoplasm)
   Genes: ZJ316_RS04350 or ZJ316_RS00935 or ZJ316_RS00925 or WP_003645796.1 or ZJ316_RS12180 or WP_003646222.1 or WP_015379910.1 or ZJ316_RS04340 or WP_015379578.1 or WP_015380697.1

16. D-Lactate dehydrogenase irreversible, EC 1.1.2.4, 1.1.2.5
   2 Ferricytochrome c + D-lactate -> 2 Ferrocytochrome C + 2 proton + Pyruvate  (cytoplasm)
   Genes: ZJ316_RS09625 or ZJ316_RS04435

17. D-lactate dehydrogenase, EC 1.1.2.4
   D-lactate + Ubiquinone-8 -> Pyruvate + Ubiquinol-8  (cytoplasm)
   Genes: ZJ316_RS09625 or ZJ316_RS04435

18. L-Lactate dehydrogenase, irreversible
   2 Ferricytochrome c + L-lactate -> 2 Ferrocytochrome C + 2 proton + Pyruvate  (cytoplasm)
   Genes: WP_003644108.1 or C7M33_RS01405 [WP_003641455.1] or WP_015379746.1 or ZJ316_RS11215 or ZJ316_RS02595 or ZJ316_RS10285 or WP_003642078.1 or ZJ316_RS05435 or ZJ316_RS03250

19. L-Lactate dehydrogenase (ubiquinone), EC 1.1.2.3
   L-lactate + Ubiquinone-8 -> Pyruvate + Ubiquinol-8  (cytoplasm)
   Genes: ZJ316_RS03250 or ZJ316_RS05435 or ZJ316_RS10285 or ZJ316_RS02595 or WP_003642078.1 or ZJ316_RS11215 or WP_015379746.1 or WP_003644108.1 or C7M33_RS01405 [WP_003641455.1]

20. L-Lactate dehydrogenase (menaquinone), EC 1.1.2.3
   L-lactate + Menaquinone 8 -> Menaquinol 8 + Pyruvate  (cytoplasm)
   Genes: WP_003642078.1 or ZJ316_RS02595 or ZJ316_RS10285 or ZJ316_RS05435 or ZJ316_RS03250 or C7M33_RS01405 [WP_003641455.1] or WP_003644108.1 or WP_015379746.1 or ZJ316_RS11215

21. Malic Enzyme (NADP), EC 1.1.1.40
   L-malate + Nicotinamide adenine dinucleotide phosphate -> Carbon dioxide + Nicotinamide adenine dinucleotide phosphate - reduced + Pyruvate  (cytoplasm)
   Genes: ZJ316_RS05450

Genes: ZJ316_RS01280, WP_015379608.1, ZJ316_RS00990, ZJ316_RS02505, WP_015379735.1, ZJ316_RS08080, ZJ316_RS03510, ZJ316_RS03515, ZJ316_RS08085, alsS, C7M33_RS07685, C7M33_RS00930, ZJ316_RS01975, ZJ316_RS10770, ZJ316_RS02420, WP_015379682.1, ZJ316_RS08110, ZJ316_RS07800, WP_003645151.1, WP_003645820.1, WP_015380280.1, WP_043992560.1, WP_033099008.1, ZJ316_RS13190, C7M33_RS09815, C7M33_RS13340, WP_015380243.1, ZJ316_RS13975, C7M33_RS01395, ZJ316_RS13970, C7M33_RS03850, ZJ316_RS01790, ZJ316_RS01785, ZJ316_RS01775, ZJ316_RS01780, ZJ316_RS09625, ZJ316_RS04435, WP_003644108.1, C7M33_RS01405, WP_015379746.1, ZJ316_RS11215, ZJ316_RS02595, ZJ316_RS10285, WP_003642078.1, ZJ316_RS05435, ZJ316_RS03250, ZJ316_RS05450, ZJ316_RS15045, ZJ316_RS15050, ZJ316_RS04160, pta, ZJ316_RS04350, ZJ316_RS00935, ZJ316_RS00925, WP_003645796.1, ZJ316_RS12180, WP_003646222.1, WP_015379910.1, ZJ316_RS04340, WP_015379578.1, WP_015380697.1

Subsystem: Pyruvate metabolism